A KEGG organism pathway
Organism: Brevundimonas naejangsanensis (Prokaryotes > Bacteria > Alphaproteobacteria > Brevundimonas)
Projected from a reference pathway through KEGG orthologs, so not all of it need apply to this organism.

## Reaction sequence 1 (genes listed for only part of it)
1. Palmitoyl-CoA => trans-Hexadec-2-enoyl-CoA. Palmitoyl-CoA + FAD <=> trans-Hexadec-2-enoyl-CoA + FADH2 (R01279, EC 1.3.8.7, 1.3.8.8). Catalysed by acyl-CoA dehydrogenase: DA69_03710; long-chain-acyl-CoA dehydrogenase: DA69_00335.
2. trans-Hexadec-2-enoyl-CoA <=> (S)-3-Hydroxyhexadecanoyl-CoA. (S)-3-Hydroxyhexadecanoyl-CoA <=> trans-Hexadec-2-enoyl-CoA + H2O (R04738, EC 4.2.1.17). Catalysed by 3-hydroxyacyl-CoA dehydrogenase / enoyl-CoA hydratase / 3-hydroxybutyryl-CoA epimerase: DA69_13495.
3. (S)-3-Hydroxyhexadecanoyl-CoA <=> 3-Oxopalmitoyl-CoA. (S)-3-Hydroxyhexadecanoyl-CoA + NAD+ <=> 3-Oxopalmitoyl-CoA + NADH + H+ (R04737, EC 1.1.1.35). Catalysed by 3-hydroxyacyl-CoA dehydrogenase / enoyl-CoA hydratase / 3-hydroxybutyryl-CoA epimerase: DA69_13495.
4. 3-Oxopalmitoyl-CoA <=> Tetradecanoyl-CoA + Acetyl-CoA. Reaction R03991. No gene is listed for this step.
5. Tetradecanoyl-CoA => trans-Tetradec-2-enoyl-CoA. Tetradecanoyl-CoA + FAD <=> trans-Tetradec-2-enoyl-CoA + FADH2 (R03990, EC 1.3.8.7, 1.3.8.8). Catalysed by acyl-CoA dehydrogenase: DA69_03710; long-chain-acyl-CoA dehydrogenase: DA69_00335.
6. trans-Tetradec-2-enoyl-CoA <=> (S)-3-Hydroxytetradecanoyl-CoA. (S)-3-Hydroxytetradecanoyl-CoA <=> trans-Tetradec-2-enoyl-CoA + H2O (R04740, EC 4.2.1.17). Catalysed by 3-hydroxyacyl-CoA dehydrogenase / enoyl-CoA hydratase / 3-hydroxybutyryl-CoA epimerase: DA69_13495.
7. (S)-3-Hydroxytetradecanoyl-CoA <=> 3-Oxotetradecanoyl-CoA. (S)-3-Hydroxytetradecanoyl-CoA + NAD+ <=> 3-Oxotetradecanoyl-CoA + NADH (R04739, EC 1.1.1.35). Catalysed by 3-hydroxyacyl-CoA dehydrogenase / enoyl-CoA hydratase / 3-hydroxybutyryl-CoA epimerase: DA69_13495.
8. 3-Oxotetradecanoyl-CoA <=> Lauroyl-CoA + Acetyl-CoA. Reaction R03858. No gene is listed for this step.
9. Lauroyl-CoA => 2-trans-Dodecenoyl-CoA. Lauroyl-CoA + FAD <=> 2-trans-Dodecenoyl-CoA + FADH2 (R03857, EC 1.3.8.7, 1.3.8.8). Catalysed by acyl-CoA dehydrogenase: DA69_03710; long-chain-acyl-CoA dehydrogenase: DA69_00335.
10. 2-trans-Dodecenoyl-CoA <=> (S)-3-Hydroxydodecanoyl-CoA. (S)-3-Hydroxydodecanoyl-CoA <=> 2-trans-Dodecenoyl-CoA + H2O (R04170, EC 4.2.1.17). Catalysed by 3-hydroxyacyl-CoA dehydrogenase / enoyl-CoA hydratase / 3-hydroxybutyryl-CoA epimerase: DA69_13495.
11. (S)-3-Hydroxydodecanoyl-CoA <=> 3-Oxododecanoyl-CoA. (S)-3-Hydroxydodecanoyl-CoA + NAD+ <=> 3-Oxododecanoyl-CoA + NADH + H+ (R04741, EC 1.1.1.35). Catalysed by 3-hydroxyacyl-CoA dehydrogenase / enoyl-CoA hydratase / 3-hydroxybutyryl-CoA epimerase: DA69_13495.
12. 3-Oxododecanoyl-CoA <=> Decanoyl-CoA + Acetyl-CoA. Reaction R04742. No gene is listed for this step.
13. Decanoyl-CoA => trans-Dec-2-enoyl-CoA. Decanoyl-CoA + FAD <=> trans-Dec-2-enoyl-CoA + FADH2 (R04754, EC 1.3.8.7, 1.3.8.8). Catalysed by acyl-CoA dehydrogenase: DA69_03710; long-chain-acyl-CoA dehydrogenase: DA69_00335.
14. trans-Dec-2-enoyl-CoA <=> (S)-Hydroxydecanoyl-CoA. (S)-Hydroxydecanoyl-CoA <=> trans-Dec-2-enoyl-CoA + H2O (R04744, EC 4.2.1.17). Catalysed by 3-hydroxyacyl-CoA dehydrogenase / enoyl-CoA hydratase / 3-hydroxybutyryl-CoA epimerase: DA69_13495.
15. (S)-Hydroxydecanoyl-CoA <=> 3-Oxodecanoyl-CoA. Reaction R04743. No gene is listed for this step.
16. 3-Oxodecanoyl-CoA <=> Octanoyl-CoA + Acetyl-CoA. Reaction R03778. No gene is listed for this step.
17. Octanoyl-CoA => trans-Oct-2-enoyl-CoA. Octanoyl-CoA + FAD <=> trans-Oct-2-enoyl-CoA + FADH2 (R03777, EC 1.3.8.7, 1.3.8.8). Catalysed by acyl-CoA dehydrogenase: DA69_03710; long-chain-acyl-CoA dehydrogenase: DA69_00335.
18. trans-Oct-2-enoyl-CoA <=> (S)-3-Hydroxyoctanoyl-CoA. (S)-3-Hydroxyoctanoyl-CoA <=> trans-Oct-2-enoyl-CoA + H2O (R04746, EC 4.2.1.17). Catalysed by 3-hydroxyacyl-CoA dehydrogenase / enoyl-CoA hydratase / 3-hydroxybutyryl-CoA epimerase: DA69_13495.
19. (S)-3-Hydroxyoctanoyl-CoA <=> 3-Oxooctanoyl-CoA. (S)-3-Hydroxyoctanoyl-CoA + NAD+ <=> 3-Oxooctanoyl-CoA + NADH + H+ (R04745, EC 1.1.1.35). Catalysed by 3-hydroxyacyl-CoA dehydrogenase / enoyl-CoA hydratase / 3-hydroxybutyryl-CoA epimerase: DA69_13495.
20. 3-Oxooctanoyl-CoA <=> Hexanoyl-CoA + Acetyl-CoA. Reaction R04747. No gene is listed for this step.
21. Hexanoyl-CoA => trans-Hex-2-enoyl-CoA. Hexanoyl-CoA + FAD <=> trans-Hex-2-enoyl-CoA + FADH2 (R04751, EC 1.3.8.7, 1.3.8.8). Catalysed by acyl-CoA dehydrogenase: DA69_03710; long-chain-acyl-CoA dehydrogenase: DA69_00335.
22. trans-Hex-2-enoyl-CoA <=> (S)-Hydroxyhexanoyl-CoA. (S)-Hydroxyhexanoyl-CoA <=> trans-Hex-2-enoyl-CoA + H2O (R04749, EC 4.2.1.17). Catalysed by 3-hydroxyacyl-CoA dehydrogenase / enoyl-CoA hydratase / 3-hydroxybutyryl-CoA epimerase: DA69_13495.
23. (S)-Hydroxyhexanoyl-CoA <=> 3-Oxohexanoyl-CoA. (S)-Hydroxyhexanoyl-CoA + NAD+ <=> 3-Oxohexanoyl-CoA + NADH + H+ (R04748, EC 1.1.1.35). Catalysed by 3-hydroxyacyl-CoA dehydrogenase / enoyl-CoA hydratase / 3-hydroxybutyryl-CoA epimerase: DA69_13495.
24. 3-Oxohexanoyl-CoA <=> Butanoyl-CoA + Acetyl-CoA. Acetyl-CoA + Butanoyl-CoA <=> CoA + 3-Oxohexanoyl-CoA (R01177, EC 2.3.1.9). Catalysed by acetyl-CoA C-acetyltransferase: DA69_13965, DA69_08300, DA69_13500, DA69_05990.
25. Butanoyl-CoA => Crotonoyl-CoA. Butanoyl-CoA + FAD <=> FADH2 + Crotonoyl-CoA (R01175, EC 1.3.8.7). Catalysed by acyl-CoA dehydrogenase: DA69_03710.
26. Crotonoyl-CoA <=> (S)-3-Hydroxybutanoyl-CoA. (S)-3-Hydroxybutanoyl-CoA <=> Crotonoyl-CoA + H2O (R03026, EC 4.2.1.17). Catalysed by 3-hydroxyacyl-CoA dehydrogenase / enoyl-CoA hydratase / 3-hydroxybutyryl-CoA epimerase: DA69_13495.
27. (S)-3-Hydroxybutanoyl-CoA <=> Acetoacetyl-CoA. (S)-3-Hydroxybutanoyl-CoA + NAD+ <=> Acetoacetyl-CoA + NADH + H+ (R01975, EC 1.1.1.35). Catalysed by 3-hydroxyacyl-CoA dehydrogenase / enoyl-CoA hydratase / 3-hydroxybutyryl-CoA epimerase: DA69_13495.
28. Acetoacetyl-CoA <=> Acetyl-CoA. 2 Acetyl-CoA <=> CoA + Acetoacetyl-CoA (R00238, EC 2.3.1.9). Catalysed by acetyl-CoA C-acetyltransferase: DA69_13965, DA69_08300, DA69_13500, DA69_05990.

## Further reactions
- Hexadecanoic acid <=> Palmitoyl-CoA. ATP + Hexadecanoic acid + CoA <=> AMP + Palmitoyl-CoA + Diphosphate (R01280, EC 6.2.1.3). Catalysed by long-chain-fatty-acid---CoA ligase: DA69_03135.
- (S)-3-Hydroxybutanoyl-CoA <=> (R)-3-Hydroxybutanoyl-CoA (R03276, EC 5.1.2.3). Catalysed by 3-hydroxyacyl-CoA dehydrogenase / enoyl-CoA hydratase / 3-hydroxybutyryl-CoA epimerase: DA69_13495.
- Acyl-carrier protein + Long-chain fatty acid <=> Long-chain acyl-[acyl-carrier protein]. ATP + Long-chain fatty acid + Acyl-carrier protein <=> AMP + Diphosphate + Long-chain acyl-[acyl-carrier protein] (R01406, EC 6.2.1.20). Catalysed by acyl-[acyl-carrier-protein]-phospholipid O-acyltransferase / long-chain-fatty-acid--[acyl-carrier-protein] ligase: DA69_05840.
- Glutaryl-CoA => Crotonoyl-CoA. Glutaryl-CoA + FAD <=> FADH2 + Crotonoyl-CoA + CO2 (R02487, EC 1.3.8.6). Catalysed by glutaryl-CoA dehydrogenase: DA69_03015, DA69_12950.
- Primary alcohol <=> Aldehyde. Primary alcohol + NAD+ <=> Aldehyde + NADH + H+ (R00623, EC 1.1.1.1). Catalysed by S-(hydroxymethyl)glutathione dehydrogenase / alcohol dehydrogenase: DA69_00505; alcohol dehydrogenase, propanol-preferring: DA69_05635.
- Aldehyde <=> Fatty acid. Aldehyde + NAD+ + H2O <=> Fatty acid + NADH + H+ (R00631, EC 1.2.1.3). Catalysed by aldehyde dehydrogenase (NAD+): DA69_03120, DA69_08015.
- Oxidized rubredoxin => Reduced rubredoxin. 2 Reduced rubredoxin + NAD+ + H+ <=> 2 Oxidized rubredoxin + NADH (R02000, EC 1.18.1.3). Catalysed by 3-phenylpropionate/trans-cinnamate dioxygenase ferredoxin reductase component: DA69_10290.

Name of this pathway: Fatty acid degradation - Brevundimonas naejangsanensis
KEGG pathway bne00071
Class: Metabolism > Lipid metabolism

## Modules complete in this genome
- beta-Oxidation, acyl-CoA synthesis (M00086)
- beta-Oxidation (M00087)
